Organism: Lottia gigantea. Proteins placed by automatic annotation (unreviewed entries).

Member: glutamate synthase (NADH) (EC 1.4.1.14). Genes: LOTGIDRAFT_239527 (V4BYA3)
  2 L-glutamate + NAD(+) = L-glutamine + 2-oxoglutarate + NADH + H(+) [RHEA:13753]

Pathway: nitrogen metabolism (energy metabolism) in Lottia gigantea.
